Acetoin degradation in Candidatus Manganitrophus noduliformans

Class: Ketone degradation. Proteins placed by automatic annotation (unreviewed entries).

Other members. Genes: MNODULE_20655 (A0A7X6DTS8)
